One subsystem of EMBL GEMs Mucilaginibacter paludis DSM 18603, a genome-scale metabolic model of Mucilaginibacter paludis DSM 18603: 3 reactions and 2 genes.
The model file names no subsystems; reactions are grouped by the subsystem or pathway that their identifiers have in BiGG, VMH, KEGG or MetaCyc, so a group may be only a fragment of its pathway.

1. Dihydropyrimidinase (5,6-dihydrouracil), EC 3.5.2.2
   5,6-dihydrouracil + H2O → H+ + N-Carbamoyl-beta-alanine  (cytosol)

2. B-ureidopropionase, EC 3.5.1.6
   2 H+ + H2O + N-Carbamoyl-beta-alanine → Beta-Alanine + CO2 + Ammonium  (cytosol)
   Genes: WP_008512494.1

3. Dihydrouracil dehydrogenase (NADP), EC 1.3.1.2
   5,6-dihydrouracil + Nicotinamide adenine dinucleotide phosphate ⇌ H+ + Nicotinamide adenine dinucleotide phosphate - reduced + Uracil  (cytosol)
   Genes: WP_008512200.1

Subsystem: Pyrimidine catabolism